EIF5A hypusination in Acromyrmex heyeri

Class: Protein modification. Proteins placed by automatic annotation (unreviewed entries).

Member: deoxyhypusine monooxygenase (EC 1.14.99.29). Genes: Nero (G6Z77_0004191, A0A836K0V4)
  [eIF5A protein]-deoxyhypusine + AH2 + O2 = [eIF5A protein]-hypusine + A + H2O [RHEA:14101]
